Organism: Physcomitrium patens
Source: MapMan bin assignment (PLAZA 5.0)

Amino acid transporter (3):
LOC112282520 LOC112280432 LOC112283733

Cationic amino acid transporter (7):
LOC112275475, LOC112275732, LOC112282126, LOC112283067, LOC112287705, LOC112291716, Pp3c20_7420

Gamma-aminobutyric acid transporter (3):
LOC112274760, LOC112291858, LOC112279928

MapMan bin: Solute transport > carrier-mediated transport > APC superfamily > APC family
Identifier: 24.2.3.5
Parent bin: Solute transport > carrier-mediated transport > APC superfamily
Child terms with annotated genes: Solute transport > carrier-mediated transport > APC superfamily > APC family > amino acid transporter (LAT) (3); Solute transport > carrier-mediated transport > APC superfamily > APC family > cationic amino acid transporter (CAT) (7); Solute transport > carrier-mediated transport > APC superfamily > APC family > gamma-aminobutyric acid transporter (GABP) (3)
